Protein sumoylation in Araneus ventricosus

Class: Protein modification. Proteins placed by automatic annotation (unreviewed entries).

Other members. Genes: AVEN_174699_1 (A0A4Y2BMC6), PIAS1 (AVEN_228184_1, A0A4Y2CWN1), UBA2_2 (AVEN_3343_1, A0A4Y2FND8), Pias1 (AVEN_258314_1, A0A4Y2HML7)
